One subsystem of Gut microbiome atlas model msp_0885, a genome-scale metabolic model of unclassified Roseburia (metagenomic species pangenome msp_0885): 7 reactions.
The model file names no subsystems; reactions are grouped by the subsystem or pathway that their identifiers have in BiGG, VMH, KEGG or MetaCyc, so a group may be only a fragment of its pathway.

reaction | equation | compartment | EC | gene rule | PMID
UDP-N-acetylmuramoyl-L-alanyl-D-glutamyl-L-lysine:alanyl-D-alanine | ATP + Ala-Ala + UDP-N-acetylmuramoyl-L-alanyl-D-glutamyl-L-lysine -> ADP + Phosphate + H+ + UDP-N-acetylmuramoyl-L-alanyl-D-glutamyl-L-lysyl-D-alanyl-D-alanine | cytosol | 6.3.2.10 | - | -
UDP-N-acetylmuramoyl-L-alanyl-D-glutamyl-L-lysine:alanyl-D-alanine | ATP + Ala-Ala + UDP-N-acetylmuramoyl-L-alanyl-gamma-D-glutamyl-L-lysine -> ADP + Phosphate + H+ + UDPMurAc(oyl-L-Ala-D-gamma-Glu-L-Lys-D-Ala-D-Ala) | cytosol | 6.3.2.10 | - | -
Undecaprenyl-diphosphate phosphohydrolase | H2O + Bactoprenyl diphosphate -> Phosphate + H+ + Undecaprenylphosphate | cytosol | 3.6.1.27 | - | -
UDPMurAc(oyl-L-Ala-D-gamma-Glu-L-Lys-D-Ala-D-Ala):undecaprenyl- | Undecaprenylphosphate + UDP-N-acetylmuramoyl-L-alanyl-D-glutamyl-6-carboxy-L-lysyl-D-alanyl- D-alanine <-> UMP + Undecaprenyl-diphospho-N-acetylmuramoyl-L-alanyl-D-glutamyl-meso-2-6-diaminopimeloyl-D-alanyl-D-alanine | cytosol | 2.7.8.13 | - | -
UDP-N-acetylglucosamine-N-acetylmuramyl-(pentapeptide)pyrophosphoryl-undecaprenol N-acetylglucosamine transferase | UDP-N-acetylglucosamine + Undecaprenyl-diphospho-N-acetylmuramoyl-L-alanyl-D-glutamyl-meso-2-6-diaminopimeloyl-D-alanyl-D-alanine <-> UDP + Undecaprenyl-diphospho-N-acetylmuramoyl--N-acetylglucosamine-L-ala-D-glu-meso-2-6-diaminopimeloyl-D-ala-D-ala | cytosol | 2.4.1.227 | - | -
UDP-N-acetylglucosamine-N-acetylmuramyl-(pentapeptide)pyrophosphoryl-undecaprenol N-acetylglucosamine transferase | UDP-N-acetylglucosamine + MurAc(oyl-L-Ala-D-gamma-Glu-L-Lys-D-Ala-D-Ala)-diphospho- undecaprenol <-> UDP + Undecaprenyl-diphospho-N-acetylmuramoyl-(N-acetylglucosamine)-L-alanyl-gamma-D-glutamyl-L-lysyl-D-alanyl-D-alanine | cytosol | 2.4.1.227 | - | -
Undecaprenyl-diphospho-N-acetylmuramoyl-(N-acetylglucosamine)- | ATP + NH3 + Undecaprenyl-diphospho-N-acetylmuramoyl-(N-acetylglucosamine)-L-alanyl-gamma-D-glutamyl-L-lysyl-D-alanyl-D-alanine -> ADP + Phosphate + H+ + Undecaprenyl-diphospho-N-acetylmuramoyl-(N-acetylglucosamine)-L-alanyl-D-isoglutaminyl-L-lysyl-D-alanyl-D-alanine | cytosol | 6.3.1.2 | - | -

Subsystem: Peptidoglycan biosynthesis